Organism: Faecalitalea cylindroides. Proteins placed by automatic annotation (unreviewed entries).

Sub-pathway: AMP from IMP
Step 1 of 2: adenylosuccinate synthase (EC 6.3.4.4). Genes: purA (B5F14_06120, A0A1Y4LWS1)
  IMP + L-aspartate + GTP = N(6)-(1,2-dicarboxyethyl)-AMP + GDP + phosphate + 2 H(+) [RHEA:15753]
Step 2 of 2: adenylosuccinate lyase (EC 4.3.2.2). Genes: B5F14_04145 (A0A1Y4LWW8)
  N(6)-(1,2-dicarboxyethyl)-AMP = fumarate + AMP [RHEA:16853]
  (2S)-2-[5-amino-1-(5-phospho-beta-D-ribosyl)imidazole-4-carboxamido]succinate = 5-amino-1-(5-phospho-beta-D-ribosyl)imidazole-4-carboxamide + fumarate [RHEA:23920]

Pathway: AMP biosynthesis via de novo pathway (purine metabolism) in Faecalitalea cylindroides.
